Phenylalanine metabolism - Halorarum salinum
KEGG pathway halu00360
Organism: Halorarum salinum (Prokaryotes > Archaea > Methanobacteriota > Halorarum)
The steps and any description are KEGG's general ones. This genome's genes are matched to them by orthology.
Only part of this genome's gene assignments is listed here.
Class: Metabolism > Amino acid metabolism

[Reactions]
Phenylacetic acid => Phenylacetyl-CoA. ATP + Phenylacetic acid + CoA <=> AMP + Diphosphate + Phenylacetyl-CoA (R02539, EC 6.2.1.30). Catalysed by phenylacetate-CoA ligase: HUG12_20095.
(3S)-3-Hydroxyadipyl-CoA => 3-Oxoadipyl-CoA. (3S)-3-Hydroxyadipyl-CoA + NAD+ <=> 3-Oxoadipyl-CoA + NADH + H+ (R06941, EC 1.1.1.157). Catalysed by 3-hydroxybutyryl-CoA dehydrogenase: HUG12_08330, HUG12_08725, HUG12_20220.
Phenylpyruvate <=> L-Phenylalanine. L-Phenylalanine + 2-Oxoglutarate <=> Phenylpyruvate + L-Glutamate (R00694, EC 2.6.1.1, 2.6.1.9). Catalysed by aspartate aminotransferase: HUG12_01285, HUG12_01940, HUG12_07675, HUG12_11810; histidinol-phosphate aminotransferase: HUG12_11090.
L-Phenylalanine => 2-Phenylacetamide. L-Phenylalanine + Oxygen <=> 2-Phenylacetamide + CO2 (R00698, EC 1.11.1.21). Catalysed by catalase-peroxidase: katG (HUG12_11845).
Phenylethyl alcohol <=> Phenylacetaldehyde. Phenylethyl alcohol + NAD+ <=> Phenylacetaldehyde + NADH + H+ (R02611, EC 1.1.1.90). Catalysed by aryl-alcohol dehydrogenase: HUG12_20060.
